Organism: Paludibacterium purpuratum. Proteins placed by automatic annotation (unreviewed entries).

Member: glucosamine-1-phosphate N-acetyltransferase (EC 2.3.1.157); UDP-N-acetylglucosamine diphosphorylase (EC 2.7.7.23). Genes: glmU (DFP86_104171, A0A4R7B7I6)
  alpha-D-glucosamine 1-phosphate + acetyl-CoA = N-acetyl-alpha-D-glucosamine 1-phosphate + CoA + H(+) [RHEA:13725]
  N-acetyl-alpha-D-glucosamine 1-phosphate + UTP + H(+) = UDP-N-acetyl-alpha-D-glucosamine + diphosphate [RHEA:13509]
Member: UDP-3-O-(3-hydroxymyristoyl)glucosamine N-acyltransferase (EC 2.3.1.191). Genes: lpxD (DFP86_11249, A0A4R7AZI1)
  a UDP-3-O-[(3R)-3-hydroxyacyl]-alpha-D-glucosamine + a (3R)-hydroxyacyl-[ACP] = a UDP-2-N,3-O-bis[(3R)-3-hydroxyacyl]-alpha-D-glucosamine + holo-[ACP] + H(+) [RHEA:53836]
Member: lipid-A-disaccharide synthase (EC 2.4.1.182). Genes: lpxB (DFP86_11252, A0A4R7B269)
  a lipid X + a UDP-2-N,3-O-bis[(3R)-3-hydroxyacyl]-alpha-D-glucosamine = a lipid A disaccharide + UDP + H(+) [RHEA:67828]

Pathway: LPS lipid A biosynthesis (bacterial outer membrane biogenesis) in Paludibacterium purpuratum.
